One subsystem of AGORA2 Pediococcus acidilactici ERR2221295, a genome-scale metabolic model of Pediococcus acidilactici ERR2221295, version 2.01: 6 reactions and 4 genes.
Reactions are grouped by the subsystem they have in other AGORA2 strains.

1. 1,4-beta-D-Glucan glucohydrolase, EC 3.2.1.21
   cellobiose + Water => 2 D-glucose  (cytoplasm)
   Genes: ERR2221295.contigs.RAST.CDS.1891

2. beta-glucosidase (methyl-alpha-D-glucoside), EC 3.2.1.21
   Water + alpha-Methyl-D-glucoside <=> D-glucose + methanol  (cytoplasm)
   Genes: ERR2221295.contigs.RAST.CDS.1891

3. beta-glucosidase, EC 3.2.1.21
   Water + beta-Methylglucoside <=> D-glucose + methanol  (cytoplasm)
   Genes: ERR2221295.contigs.RAST.CDS.1891

4. Alpha-Glucosidase, EC 3.2.1.20
   Water + Maltose => 2 D-glucose  (cytoplasm)
   Genes: ERR2221295.contigs.RAST.CDS.1013

5. maltose O-acetyltransferase, EC 2.3.1.79
   Acetyl-CoA + Maltose <=> Acetyl-maltose + Coenzyme A  (cytoplasm)
   Genes: ERR2221295.contigs.RAST.CDS.1019

6. trehalose-6-phosphate hydrolase, EC 3.2.1.93
   Water + alpha,alpha-Trehalose 6-phosphate => D-Glucose 6-phosphate + D-glucose  (cytoplasm)
   Genes: ERR2221295.contigs.RAST.CDS.1963

Subsystem: Starch and sucrose metabolism